Dimethylallyl diphosphate biosynthesis in Olivibacter domesticus

Class: Isoprenoid biosynthesis. Proteins placed by automatic annotation (unreviewed entries).

Sub-pathway: dimethylallyl diphosphate from (2E)-4-hydroxy-3-methylbutenyl diphosphate
Step 1 of 1: 4-hydroxy-3-methylbut-2-enyl diphosphate reductase (EC 1.17.7.4). Genes: ispH (SAMN05661044_03350, A0A1H7STS4)
  dimethylallyl diphosphate + 2 oxidized [2Fe-2S]-[ferredoxin] + H2O = (2E)-4-hydroxy-3-methylbut-2-enyl diphosphate + 2 reduced [2Fe-2S]-[ferredoxin] + 2 H(+) [RHEA:24825]
  isopentenyl diphosphate + 2 oxidized [2Fe-2S]-[ferredoxin] + H2O = (2E)-4-hydroxy-3-methylbut-2-enyl diphosphate + 2 reduced [2Fe-2S]-[ferredoxin] + 2 H(+) [RHEA:24488]

Not placed at a step:
Other members. Genes: SAMN05661044_00801 (A0A1H7IQM4)
